phosphatidylcholine acyl editing

Organism: Anacardium occidentale
Source: CashewCyc enzyme list, placed on PMN pathways by enzyme name (computationally predicted pathway/genome database)

Identifier: PWY-6803
Pathway class: Fatty Acid and Lipid Biosynthesis
Linked pathways: a long-chain fatty acyl-CoA -> diacylglycerol and triacylglycerol biosynthesis; an acyl-CoA -> diacylglycerol and triacylglycerol biosynthesis
Evidence in the reference record: computational

Summary (from the reference record of this pathway):
Triacyglycerols (TAG) from vegetable oils are a major source of essential fatty acids in human diet, namely polyunsaturated fatty acids (PUFA) linoleate (18:2) and linolenate (18:3). In oilseeds, TAG is synthesized via the Kennedy pathway, where the precursor diacylglycerol (DAG) is de novo synthesized from glycerol-3-phosphate. In addition to the Kennedy pathway, there are several other paths supplying DAG for TAG biosynthesis during seed development in plants [PMID 19329563]. They involve a reverse activity of CDP-choline:1,2-diacylglycerol cholinephosphotransferas, and/or a novel enzyme phosphatidylcholine:diacylglycerol cholinephosphotransferase. Since further desaturation of 18:1 to form 18:2 and 18:3 occurs mainly in phosphatidylcholine (PC), these alternative paths can provide PC-derived DAG species which are enriched in PUFA for TAG synthesis. Further more, an acyl editing (acyl exchange) mechanism also exists that can further enrich PUFA in oilseed TAG [PMID 19329563]. Acyl exchange between acyl-CoA and PC has been detected in a number of plant species including microsomal preparations of developing safflower cotyledons [PMID 6497849] and developing soybean embryos [PMID 19329563]. Further experiments are required to reveal whether a reverse activity of acyl-CoA:lysophosphatidylcholine acyltransferase (LPCAT, 2.3.1.23) or a phospholipase A (3.1.1.4, 3.1.1.32), or both are involved in acyl-CoA and lysophosphatidylcholine generation [PMID 19329563]. In either case, PC-derived acyl-CoAs, which are rich in PUFA, can feed into the Kennedy pathway for TAG synthesis. Lysophosphatidylcholines can be converted back to PC to replenish the PC pool by the forward reaction of 2.3.1.23. In addition, in the forward reaction de novo synthesized acyl-CoAs can be incorporated into PC.

Reaction steps:
1. a phosphatidylcholine + H2O => a 1-lysophosphatidylcholine + a fatty acid + H+ (EC 3.1.1.32; PHOSPHOLIPASE-A1-RXN)
   enzyme: phospholipase A1, encoded by Anaoc.0007s0111, Anaoc.0014s0679, Anaoc.0005s1674, Anaoc.0007s0106, Anaoc.0947s0001, Anaoc.0007s0310, Anaoc.0009s1226, Anaoc.0009s1336, Anaoc.1349s0001, Anaoc.1349s0002, Anaoc.0007s0080, Anaoc.0007s0201, Anaoc.0007s0266, Anaoc.0007s0110, Anaoc.0007s0242, Anaoc.0007s0267, Anaoc.0008s1169, Anaoc.0007s1071, Anaoc.0008s0362, Anaoc.0007s1287, Anaoc.0007s0081, Anaoc.0007s0105, Anaoc.0007s0112, Anaoc.0007s0131, Anaoc.0007s0082, Anaoc.0007s0107, Anaoc.0007s0109, Anaoc.0007s0314, Anaoc.0008s1443, Anaoc.0789s0007, Anaoc.0007s0268, Anaoc.0003s0956, Anaoc.0002s0378, Anaoc.0003s0832, Anaoc.0002s2252, Anaoc.0008s0285, Anaoc.0003s0502, Anaoc.0006s1988, Anaoc.0011s1517, Anaoc.1285s0003, Anaoc.1285s0004, Anaoc.0006s0003, Anaoc.0011s1542, Anaoc.0011s1554, Anaoc.0006s1989, Anaoc.0660s0015, Anaoc.0011s1288, Anaoc.0011s1548, Anaoc.0016s0370, Anaoc.0016s0604, Anaoc.0011s1519, Anaoc.0011s1522, Anaoc.0011s1538, Anaoc.0011s1541, Anaoc.0004s1597, Anaoc.0011s1186, Anaoc.0022s0154, Anaoc.0022s0153, Anaoc.0013s0862, Anaoc.0553s0001, Anaoc.0005s0227, Anaoc.0010s0707, Anaoc.0004s2288, Anaoc.0005s0560, Anaoc.0005s0692, Anaoc.0005s1675, Anaoc.0005s0561, Anaoc.0915s0002, Anaoc.1103s0003, Anaoc.0015s0403, Anaoc.0005s0225, Anaoc.0713s0006, Anaoc.0713s0007, Anaoc.0728s0002, Anaoc.0005s1102
2. a phosphatidylcholine + H2O => a 2-lysophosphatidylcholine + a fatty acid + H+ (EC 3.1.1.4; PHOSPHOLIPASE-A2-RXN)
   enzyme: phosphatidylcholine sn-2 acylhydrolase, encoded by Anaoc.0005s1674, Anaoc.0009s0471, Anaoc.0009s1226, Anaoc.0009s0474, Anaoc.0009s0470, Anaoc.0009s0475, Anaoc.0009s0611, Anaoc.0009s1473, Anaoc.0017s0384, Anaoc.0664s0005, Anaoc.0003s0956, Anaoc.0006s0081, Anaoc.0001s0862, Anaoc.0004s0822, Anaoc.0011s0642, Anaoc.0016s1246, Anaoc.0013s0862, Anaoc.0011s1550, Anaoc.0013s0723, Anaoc.0010s0304, Anaoc.0004s2288, Anaoc.0005s1675, Anaoc.0005s0595
3. a phosphatidylcholine + coenzyme A <=> an acyl-CoA + a 2-lysophosphatidylcholine (EC 2.3.1.23; 2.3.1.23-RXN)
   enzyme: 1-acylglycerophosphocholine O-acyltransferase, encoded by Anaoc.0005s1462, Anaoc.0005s2113, Anaoc.0004s0662, Anaoc.0015s0496
   follows step 1
4. a long-chain fatty acid + coenzyme A + ATP => a long-chain fatty acyl-CoA + diphosphate + AMP (EC 6.2.1.3; RXN-7904)
   enzyme: Very long-chain acyl-CoA synthetase, encoded by Anaoc.0008s0478, Anaoc.1182s0004, Anaoc.1356s0003, Anaoc.0012s0360, Anaoc.0003s0229, Anaoc.0003s1480, Anaoc.0002s1706, Anaoc.0004s1167, Anaoc.0834s0012, Anaoc.0006s1561, Anaoc.0011s0472, Anaoc.0015s0160, Anaoc.0005s2072, Anaoc.0009s0941
   follows step 2, 1

Genes (110): Anaoc.0007s0111, Anaoc.0014s0679, Anaoc.0005s1674, Anaoc.0007s0106, Anaoc.0947s0001, Anaoc.0007s0310, Anaoc.0009s1226, Anaoc.0009s1336, Anaoc.1349s0001, Anaoc.1349s0002, Anaoc.0007s0080, Anaoc.0007s0201, Anaoc.0007s0266, Anaoc.0007s0110, Anaoc.0007s0242, Anaoc.0007s0267, Anaoc.0008s1169, Anaoc.0007s1071, Anaoc.0008s0362, Anaoc.0007s1287, Anaoc.0007s0081, Anaoc.0007s0105, Anaoc.0007s0112, Anaoc.0007s0131, Anaoc.0007s0082, Anaoc.0007s0107, Anaoc.0007s0109, Anaoc.0007s0314, Anaoc.0008s1443, Anaoc.0789s0007, Anaoc.0007s0268, Anaoc.0003s0956, Anaoc.0002s0378, Anaoc.0003s0832, Anaoc.0002s2252, Anaoc.0008s0285, Anaoc.0003s0502, Anaoc.0006s1988, Anaoc.0011s1517, Anaoc.1285s0003, Anaoc.1285s0004, Anaoc.0006s0003, Anaoc.0011s1542, Anaoc.0011s1554, Anaoc.0006s1989, Anaoc.0660s0015, Anaoc.0011s1288, Anaoc.0011s1548, Anaoc.0016s0370, Anaoc.0016s0604, Anaoc.0011s1519, Anaoc.0011s1522, Anaoc.0011s1538, Anaoc.0011s1541, Anaoc.0004s1597, Anaoc.0011s1186, Anaoc.0022s0154, Anaoc.0022s0153, Anaoc.0013s0862, Anaoc.0553s0001, Anaoc.0005s0227, Anaoc.0010s0707, Anaoc.0004s2288, Anaoc.0005s0560, Anaoc.0005s0692, Anaoc.0005s1675, Anaoc.0005s0561, Anaoc.0915s0002, Anaoc.1103s0003, Anaoc.0015s0403, Anaoc.0005s0225, Anaoc.0713s0006, Anaoc.0713s0007, Anaoc.0728s0002, Anaoc.0005s1102, Anaoc.0009s0471, Anaoc.0009s0474, Anaoc.0009s0470, Anaoc.0009s0475, Anaoc.0009s0611, Anaoc.0009s1473, Anaoc.0017s0384, Anaoc.0664s0005, Anaoc.0006s0081, Anaoc.0001s0862, Anaoc.0004s0822, Anaoc.0011s0642, Anaoc.0016s1246, Anaoc.0011s1550, Anaoc.0013s0723, Anaoc.0010s0304, Anaoc.0005s0595, Anaoc.0005s1462, Anaoc.0005s2113, Anaoc.0004s0662, Anaoc.0015s0496, Anaoc.0008s0478, Anaoc.1182s0004, Anaoc.1356s0003, Anaoc.0012s0360, Anaoc.0003s0229, Anaoc.0003s1480, Anaoc.0002s1706, Anaoc.0004s1167, Anaoc.0834s0012, Anaoc.0006s1561, Anaoc.0011s0472, Anaoc.0015s0160, Anaoc.0005s2072, Anaoc.0009s0941
